Phosphatidylcholine biosynthesis in Vigna radiata var. radiata

Class: Phospholipid metabolism. Proteins placed by automatic annotation (unreviewed entries).

Member: phosphatidyl-N-methylethanolamine N-methyltransferase (EC 2.1.1.71). Genes: LOC106774076 (A0A1S3VDW1)
  a 1,2-diacyl-sn-glycero-3-phospho-N,N-dimethylethanolamine + S-adenosyl-L-methionine = a 1,2-diacyl-sn-glycero-3-phosphocholine + S-adenosyl-L-homocysteine + H(+) [RHEA:32739]
  a 1,2-diacyl-sn-glycero-3-phospho-N-methylethanolamine + S-adenosyl-L-methionine = a 1,2-diacyl-sn-glycero-3-phospho-N,N-dimethylethanolamine + S-adenosyl-L-homocysteine + H(+) [RHEA:32735]
Other members. Genes: LOC106754655 (A0A1S3TEJ2)
